# Protein biosynthesis > translation initiation > pre-initiation complex (PIC) > eIF2B eIF2-GDP recycling complex > eIF2B-beta

Organism: Ostreococcus lucimarinus
Source: MapMan bin assignment (Mercator4 X4, Ensembl Plants 39)

Genes assigned to this bin (1):
- OSTLU_5458 (predicted protein)

Identifier: 17.3.1.5.2
Parent bin: Protein biosynthesis > translation initiation > pre-initiation complex (PIC) > eIF2B eIF2-GDP recycling complex
